# Taurine and hypotaurine metabolism - Dactylosporangium sp. AC04546
KEGG pathway dact00430
Organism: Dactylosporangium sp. AC04546 (Prokaryotes > Bacteria > Actinomycetota > Dactylosporangium)
The steps and any description are KEGG's general ones. This genome's genes are matched to them by orthology.
Only part of this genome's gene assignments is listed here.
Class: Metabolism > Metabolism of other amino acids

[Reactions]
* Acetyl-CoA <=> Acetyl phosphate. Acetyl-CoA + Orthophosphate <=> CoA + Acetyl phosphate (R00230, EC 2.3.1.8). Catalysed by phosphate acetyltransferase: pta (KZZ52_11905).
* 2-Oxoglutarate + Taurine => L-Glutamate + Sulfoacetaldehyde. Taurine + 2-Oxoglutarate <=> Sulfoacetaldehyde + L-Glutamate (R01684, EC 2.6.1.55). Catalysed by taurine---2-oxoglutarate transaminase: KZZ52_11965.
* Taurine => 5-L-Glutamyl-taurine. (5-L-Glutamyl)-peptide + Taurine <=> Peptide + 5-L-Glutamyl-taurine (R01687, EC 2.3.2.2). Catalysed by gamma-glutamyltranspeptidase / glutathione hydrolase: KZZ52_03205.
* L-Alanine <=> Pyruvate. L-Alanine + NAD+ + H2O <=> Pyruvate + Ammonia + NADH + H+ (R00396, EC 1.4.1.1). Catalysed by alanine dehydrogenase: ald (KZZ52_47630).

[Modules complete in this genome]
* Phosphate acetyltransferase-acetate kinase pathway, acetyl-CoA => acetate (M00579)
